Butanoate metabolism - Erigeron canadensis (horseweed)
KEGG pathway ecad00650
Organism: Erigeron canadensis (horseweed) (Eukaryotes > Plants > Eudicots > Daisy family)
The steps and any description are KEGG's general ones. This genome's genes are matched to them by orthology.
Class: Metabolism > Carbohydrate metabolism

[GABA (gamma-Aminobutyrate) shunt (module M00027, complete in this genome)]
Step 1: L-Glutamate => 4-Aminobutanoate. L-Glutamate <=> 4-Aminobutanoate + CO2 (R00261, EC 4.1.1.15). Catalysed by glutamate decarboxylase: 122603422, 122605190.
Step 2: 4-Aminobutanoate <=> Succinate semialdehyde. 4-Aminobutanoate + Pyruvate <=> Succinate semialdehyde + L-Alanine (R10178, EC 2.6.1.96). Catalysed by 4-aminobutyrate---pyruvate transaminase: 122600774, 122603134.
Step 3: Succinate semialdehyde => Succinate. Succinate semialdehyde + NAD+ + H2O <=> Succinate + NADH + H+ (R00713, EC 1.2.1.24). Catalysed by succinate-semialdehyde dehydrogenase, mitochondrial: 122591200.

[Ketone body biosynthesis, acetyl-CoA => acetoacetate/3-hydroxybutyrate/acetone (module M00088, partly present)]
Step 1: Acetyl-CoA <=> Acetoacetyl-CoA. 2 Acetyl-CoA <=> CoA + Acetoacetyl-CoA (R00238, EC 2.3.1.9). Catalysed by acetyl-CoA C-acetyltransferase: 122584190, 122590516, 122595106.
Step 2: Acetoacetyl-CoA + Acetyl-CoA => (S)-3-Hydroxy-3-methylglutaryl-CoA. (S)-3-Hydroxy-3-methylglutaryl-CoA + CoA <=> Acetyl-CoA + H2O + Acetoacetyl-CoA (R01978, EC 2.3.3.10). Catalysed by hydroxymethylglutaryl-CoA synthase: 122580526, 122609880.
Step 3: (S)-3-Hydroxy-3-methylglutaryl-CoA => Acetoacetate + Acetyl-CoA. (S)-3-Hydroxy-3-methylglutaryl-CoA <=> Acetyl-CoA + Acetoacetate (R01360, EC 4.1.3.4). Catalysed by hydroxymethylglutaryl-CoA lyase: 122581580, 122600501, 122604993.
Step 4: Acetoacetate <=> (R)-3-Hydroxybutanoate. Reaction R01361. No gene is listed for this step.
Step 5: From the product of step 3: Acetoacetate => Acetone. Reaction R01366. No gene is listed for this step.

[Further reactions]
  Pyruvate => (S)-2-Acetolactate. (S)-2-Acetolactate + CO2 <=> 2 Pyruvate (R00226, EC 2.2.1.6). Catalysed by acetolactate synthase I/II/III large subunit: 122586589; acetolactate synthase I/III small subunit: 122603719, 122603840.
  Butanoic acid => Butanoyl-CoA. ATP + Butanoic acid + CoA <=> AMP + Diphosphate + Butanoyl-CoA (R01176, EC 6.2.1.2). Catalysed by acetate/butyrate---CoA ligase: 122582214.
  Crotonoyl-CoA <=> (S)-3-Hydroxybutanoyl-CoA. (S)-3-Hydroxybutanoyl-CoA <=> Crotonoyl-CoA + H2O (R03026, EC 4.2.1.17). Catalysed by enoyl-CoA hydratase: 122587354.
  (S)-3-Hydroxybutanoyl-CoA <=> Acetoacetyl-CoA. (S)-3-Hydroxybutanoyl-CoA + NADP+ <=> Acetoacetyl-CoA + NADPH + H+ (R01976, EC 1.1.1.157). Catalysed by 3-hydroxybutyryl-CoA dehydrogenase: 122596484.
  2-Oxoglutarate => 2-Hydroxyglutarate. 2-Hydroxyglutarate + FAD <=> 2-Oxoglutarate + FADH2 (R03534, EC 1.1.99.2). Catalysed by 2-hydroxyglutarate dehydrogenase: 122578997.
  4-Hydroxybutanoic acid <=> Succinate semialdehyde. 4-Hydroxybutanoic acid + NADP+ <=> Succinate semialdehyde + H+ + NADPH (R09281, EC 1.1.1.-). Catalysed by glyoxylate/succinic semialdehyde reductase: 122581340, 122581341, 122595760.

[Compounds on the reference map, across all species]
Pyruvate; Acetyl-CoA; L-Glutamate; 2-Oxoglutarate; Succinate; Succinyl-CoA; Fumarate; Methanol; Butanoyl-CoA; Acetoacetate; Acetone; Succinate semialdehyde; Butanoic acid; Acetoacetyl-CoA; 4-Aminobutanoate; (S)-3-Hydroxy-3-methylglutaryl-CoA; (R)-Malate; Diacetyl; (R)-Acetoin; Crotonoyl-CoA; 4-Hydroxybutanoic acid; (R)-3-Hydroxybutanoate; (S)-3-Hydroxybutanoyl-CoA; Maleic acid; Butanal; (S)-Acetoin; Propan-2-ol; Vinylacetyl-CoA; Glutaconyl-1-CoA; Butanoylphosphate; 2-Hydroxyglutarate; (R,R)-Butane-2,3-diol; (S,S)-Butane-2,3-diol; 2-Hydroxyglutaryl-CoA; (R)-3-Hydroxybutanoyl-CoA; (R)-3-((R)-3-Hydroxybutanoyloxy)butanoate; (S)-2-Acetolactate; 1-Butanol; Poly-beta-hydroxybutyrate; 3-Butynoate; 3-Butyn-1-al; 3-Butyn-1-ol; 4-Hydroxybutyryl-CoA; Methyl acetate; meso-2,3-Butanediol; Propane; Butane

[Modules complete in this genome]
  GABA (gamma-Aminobutyrate) shunt (M00027)

[Related pathways]
  Glycolysis / Gluconeogenesis; Citrate cycle (TCA cycle); Alanine, aspartate and glutamate metabolism; Arginine and proline metabolism; Pyruvate metabolism; Vitamin B6 metabolism
